Cholesterol biosynthesis in Hypocryptadius cinnamomeus

Class: Steroid biosynthesis. Proteins placed by automatic annotation (unreviewed entries).

Member: 7-dehydrocholesterol reductase (EC 1.3.1.21). Genes: Dhcr7 (HYPCIN_R03509, A0A7L2PST5)
  cholesterol + NADP(+) = 7-dehydrocholesterol + NADPH + H(+) [RHEA:23984]
  7-dehydrodesmosterol + NADPH + H(+) = desmosterol + NADP(+) [RHEA:46740]
